# Cyanoamino acid metabolism - Klebsiella ornithinolytica S12
KEGG pathway ron00460
Organism: Klebsiella ornithinolytica S12 (Prokaryotes > Bacteria > Enterobacteria > Klebsiella)
The steps and any description are KEGG's general ones. This genome's genes are matched to them by orthology.
Class: Metabolism > Metabolism of other amino acids

Reactions:
alpha-Aminopropiononitrile => Alanine. alpha-Aminopropiononitrile + 2 H2O <=> Alanine + Ammonia (R03542, EC 3.5.5.1). Catalysed by nitrilase: TE10_14560.
gamma-Amino-gamma-cyanobutanoate => Glutamate. gamma-Amino-gamma-cyanobutanoate + 2 H2O <=> Glutamate + Ammonia (R01887, EC 3.5.5.1). Catalysed by nitrilase: TE10_14560.
L-Aspartate => L-Asparagine. ATP + L-Aspartate + Ammonia <=> AMP + Diphosphate + L-Asparagine (R00483, EC 6.3.1.1). Catalysed by aspartate--ammonia ligase: TE10_02380.
L-Asparagine => L-Aspartate. L-Asparagine + H2O <=> L-Aspartate + Ammonia (R00485, EC 3.5.1.1). Catalysed by L-asparaginase: TE10_11715, ansA (TE10_12145); L-asparaginase / beta-aspartyl-peptidase: TE10_10025.
3-Cyano-L-alanine => gamma-Glutamyl-beta-cyanoalanine. 3-Cyano-L-alanine + L-Glutamate <=> gamma-Glutamyl-beta-cyanoalanine + H2O (R03970, EC 2.3.2.2). Catalysed by gamma-glutamyltranspeptidase / glutathione hydrolase: ggt (TE10_00620).
3-Aminopropiononitrile => gamma-Glutamyl-beta-aminopropiononitrile. 3-Aminopropiononitrile + L-Glutamate <=> gamma-Glutamyl-beta-aminopropiononitrile + H2O (R03971, EC 2.3.2.2). Catalysed by gamma-glutamyltranspeptidase / glutathione hydrolase: ggt.
Dhurrin => (S)-4-Hydroxymandelonitrile. Dhurrin + H2O <=> (S)-4-Hydroxymandelonitrile + beta-D-Glucose (R10035, EC 3.2.1.21). Catalysed by beta-glucosidase: TE10_12500, TE10_14305, TE10_19655.
Glycine <=> L-Serine. 5,10-Methylenetetrahydrofolate + Glycine + H2O <=> Tetrahydrofolate + L-Serine (R00945, EC 2.1.2.1). Catalysed by glycine hydroxymethyltransferase: TE10_21235.
Prunasin => Mandelonitrile. Prunasin + H2O <=> Mandelonitrile + D-Glucose (R02558, EC 3.2.1.21). Catalysed by beta-glucosidase: TE10_12500, TE10_14305, TE10_19655.
Amygdalin => Prunasin. Prunasin + D-Glucose <=> Amygdalin + H2O (R02985, EC 3.2.1.21). Catalysed by beta-glucosidase: TE10_12500, TE10_14305, TE10_19655.
Lotaustralin => (2R)-2-Hydroxy-2-methylbutanenitrile. Lotaustralin + H2O <=> (2R)-2-Hydroxy-2-methylbutanenitrile + beta-D-Glucose (R10039, EC 3.2.1.21). Catalysed by beta-glucosidase: TE10_12500, TE10_14305, TE10_19655.
Linamarin => Acetone cyanohydrin. Linamarin + H2O <=> Acetone cyanohydrin + beta-D-Glucose (R10040, EC 3.2.1.21). Catalysed by beta-glucosidase: TE10_12500, TE10_14305, TE10_19655.

Compounds on the reference map, across all species:
Ammonia; Glycine; L-Aspartate; L-Serine; L-Phenylalanine; L-Tyrosine; L-Cysteine; L-Asparagine; L-Valine; Glutamate; L-Isoleucine; Formamide; Mandelonitrile; Prunasin; Hydrogen cyanide; Alanine; Linamarin; 3-Cyano-L-alanine; Acetone cyanohydrin; N-Hydroxy-L-tyrosine; (E)-2-Methylpropanal oxime; (S)-4-Hydroxymandelonitrile; (E)-4-Hydroxyphenylacetaldoxime; Dhurrin; 3-Aminopropiononitrile; gamma-Glutamyl-beta-cyanoalanine; alpha-Aminopropiononitrile; gamma-Amino-gamma-cyanobutanoate; gamma-Glutamyl-beta-aminopropiononitrile; Amygdalin; Lotaustralin; N,N-Dihydroxy-L-tyrosine; Phenylacetonitrile; (Z)-Phenylacetaldehyde oxime; (2R)-2-Hydroxy-2-methylbutanenitrile; (E)-2-Methylbutanal oxime; N-Hydroxy-L-phenylalanine; (E)-Phenylacetaldoxime; N,N-Dihydroxy-L-phenylalanine; N-Hydroxy-L-isoleucine; N,N-Dihydroxy-L-isoleucine; (Z)-2-Methylbutanal oxime; N-Hydroxy-L-valine; N,N-Dihydroxy-L-valine; (Z)-2-Methylpropanal oxime

Related pathways:
Alanine, aspartate and glutamate metabolism; Glycine, serine and threonine metabolism; Cysteine and methionine metabolism; Valine, leucine and isoleucine biosynthesis; Tyrosine metabolism; Phenylalanine metabolism; beta-Alanine metabolism; Selenocompound metabolism; D-Amino acid metabolism; Glutathione metabolism; Nitrogen metabolism
